Molybdopterin biosynthesis in Grimontia celer

Class: Cofactor biosynthesis. Proteins placed by automatic annotation (unreviewed entries).

Member: molybdopterin synthase (EC 2.8.1.12). Genes: moaE (GCE9029_00446, A0A128EUX8)
  2 [molybdopterin-synthase sulfur-carrier protein]-C-terminal-Gly-aminoethanethioate + cyclic pyranopterin phosphate + H2O = molybdopterin + 2 [molybdopterin-synthase sulfur-carrier protein]-C-terminal Gly-Gly + 2 H(+) [RHEA:26333]
Member: molybdopterin molybdotransferase (EC 2.10.1.1). Genes: moeA_1 (GCE9029_01387, A0A128EXL2), moeA_2 (GCE9029_01750, A0A128F0Y9)
  adenylyl-molybdopterin + molybdate = Mo-molybdopterin + AMP + H(+) [RHEA:35047]
Member: GTP 3',8-cyclase (EC 4.1.99.22). Genes: moaA_1 (GCE9029_00442, A0A128ETA4)
  GTP + AH2 + S-adenosyl-L-methionine = (8S)-3',8-cyclo-7,8-dihydroguanosine 5'-triphosphate + 5'-deoxyadenosine + L-methionine + A + H(+) [RHEA:49576]
Member: cyclic pyranopterin monophosphate synthase (EC 4.6.1.17). Genes: moaC (GCE9029_00444, A0A128ETA7)
  (8S)-3',8-cyclo-7,8-dihydroguanosine 5'-triphosphate = cyclic pyranopterin phosphate + diphosphate [RHEA:49580]
Other members. Genes: moaB (GCE9029_00443, A0A128ET50), moaD (GCE9029_00445, A0A128EUE7)
